# Folate biosynthesis - Terrihabitans soli
KEGG pathway tso00790
Organism: Terrihabitans soli (Prokaryotes > Bacteria > Alphaproteobacteria > Terrihabitans)
Genes are placed on KEGG's reference pathway by orthology. The organism may not use every step.
Class: Metabolism > Metabolism of cofactors and vitamins

[Molybdenum cofactor biosynthesis, GTP => molybdenum cofactor (module M00880, complete in this genome)]
Step 1: GTP => (8S)-3',8-Cyclo-7,8-dihydroguanosine 5'-triphosphate. GTP + S-Adenosyl-L-methionine + Reduced acceptor <=> (8S)-3',8-Cyclo-7,8-dihydroguanosine 5'-triphosphate + 5'-Deoxyadenosine + L-Methionine + Acceptor (R09394, EC 4.1.99.22). Catalysed by GTP 3',8-cyclase: moaA (IZ6_16990).
Step 2: (8S)-3',8-Cyclo-7,8-dihydroguanosine 5'-triphosphate => Precursor Z. (8S)-3',8-Cyclo-7,8-dihydroguanosine 5'-triphosphate + H2O <=> Precursor Z + Diphosphate (R11372, EC 4.6.1.17). Catalysed by cyclic pyranopterin monophosphate synthase: moaC (IZ6_17920).
Step 3: Precursor Z => Molybdopterin. Precursor Z + 2 Thiocarboxy-[sulfur-carrier protein] <=> Molybdopterin + 2 Sulfur-carrier protein (R09395, EC 2.8.1.12). Catalysed by molybdopterin synthase catalytic subunit: IZ6_08620.
Step 4: Molybdopterin => Adenylated molybdopterin. ATP + Molybdopterin <=> Diphosphate + Adenylated molybdopterin (R09726, EC 2.7.7.75). Catalysed by molybdopterin adenylyltransferase: IZ6_09140.
Step 5: Adenylated molybdopterin => Molybdoenzyme molybdenum cofactor. Adenylated molybdopterin + Molybdate <=> Molybdoenzyme molybdenum cofactor + AMP + H2O (R09735, EC 2.10.1.1). Catalysed by molybdopterin molybdotransferase: moeA_1 (IZ6_17930), moeA_2 (IZ6_26020), IZ6_26030.

[Tetrahydrofolate biosynthesis, GTP => THF (module M00126, partly present)]
Step 1: GTP => Formamidopyrimidine nucleoside triphosphate. GTP + H2O <=> Formamidopyrimidine nucleoside triphosphate (R00428, EC 3.5.4.16). Catalysed by GTP cyclohydrolase IA: folE (IZ6_20200).
Step 2: Formamidopyrimidine nucleoside triphosphate => 2,5-Diaminopyrimidine nucleoside triphosphate. Formamidopyrimidine nucleoside triphosphate + H2O <=> 2,5-Diaminopyrimidine nucleoside triphosphate + Formate (R05046, EC 3.5.4.16). Catalysed by GTP cyclohydrolase IA: folE.
Step 3: 2,5-Diaminopyrimidine nucleoside triphosphate <=> 2,5-Diamino-6-(5'-triphosphoryl-3',4'-trihydroxy-2'-oxopentyl)-amino-4-oxopyrimidine (R05048, EC 3.5.4.16). Catalysed by GTP cyclohydrolase IA: folE.
Step 4: 2,5-Diamino-6-(5'-triphosphoryl-3',4'-trihydroxy-2'-oxopentyl)-amino-4-oxopyrimidine => 7,8-Dihydroneopterin 3'-triphosphate. 7,8-Dihydroneopterin 3'-triphosphate + H2O <=> 2,5-Diamino-6-(5'-triphosphoryl-3',4'-trihydroxy-2'-oxopentyl)-amino-4-oxopyrimidine (R04639, EC 3.5.4.16). Catalysed by GTP cyclohydrolase IA: folE.
Step 5: 7,8-Dihydroneopterin 3'-triphosphate => Dihydroneopterin phosphate. Reaction R04638. No gene is listed for this step.
Step 6: Dihydroneopterin phosphate => 7,8-Dihydroneopterin. Reaction R04621. No gene is listed for this step.
Step 7: 7,8-Dihydroneopterin => 6-(Hydroxymethyl)-7,8-dihydropterin. 7,8-Dihydroneopterin <=> Glycolaldehyde + 6-(Hydroxymethyl)-7,8-dihydropterin (R03504, EC 4.1.2.25). Catalysed by 7,8-dihydroneopterin aldolase/epimerase/oxygenase: IZ6_09940.
Step 8: 6-(Hydroxymethyl)-7,8-dihydropterin => 6-Hydroxymethyl-7,8-dihydropterin diphosphate. ATP + 6-(Hydroxymethyl)-7,8-dihydropterin <=> AMP + 6-Hydroxymethyl-7,8-dihydropterin diphosphate (R03503, EC 2.7.6.3). Catalysed by 2-amino-4-hydroxy-6-hydroxymethyldihydropteridine diphosphokinase: folK (IZ6_09930).
Step 9: From the product of step 7: 6-(Hydroxymethyl)-7,8-dihydropterin => Dihydropteroate. 6-(Hydroxymethyl)-7,8-dihydropterin + 4-Aminobenzoate <=> Dihydropteroate + H2O (R03066, EC 2.5.1.15). Catalysed by dihydropteroate synthase: IZ6_09950.
Step 10: From the product of step 8: 6-Hydroxymethyl-7,8-dihydropterin diphosphate => Dihydropteroate. 6-Hydroxymethyl-7,8-dihydropterin diphosphate + 4-Aminobenzoate <=> Diphosphate + Dihydropteroate (R03067, EC 2.5.1.15). Catalysed by dihydropteroate synthase: IZ6_09950.
Step 11: Dihydropteroate => Dihydrofolate. ATP + Dihydropteroate + L-Glutamate <=> ADP + Orthophosphate + Dihydrofolate (R02237, EC 6.3.2.12, 6.3.2.17). Catalysed by dihydrofolate synthase / folylpolyglutamate synthase: folC (IZ6_28560).
Step 12: Dihydrofolate <=> Tetrahydrofolate. Tetrahydrofolate + NAD+ <=> Dihydrofolate + NADH + H+ (R00936, EC 1.5.1.3). Catalysed by dihydrofolate reductase: folA (IZ6_21210). Alternatively: Tetrahydrofolate + NADP+ <=> Dihydrofolate + NADPH + H+ (R00939, EC 1.5.1.3). Catalysed by dihydrofolate reductase: folA.

[Further reactions]
- GTP => 2,5-Diamino-6-(5-phospho-D-ribosylamino)pyrimidin-4(3H)-one. GTP + 4 H2O <=> Formate + 2,5-Diamino-6-(5-phospho-D-ribosylamino)pyrimidin-4(3H)-one + 2 Orthophosphate (R00425, EC 3.5.4.25). Catalysed by 3,4-dihydroxy 2-butanone 4-phosphate synthase / GTP cyclohydrolase II: ribA (IZ6_20670).
- 7,8-Dihydroneopterin => 7,8-Dihydroxanthopterin. 7,8-Dihydroneopterin + Oxygen <=> 7,8-Dihydroxanthopterin + Formate + Glycolaldehyde (R11037, EC 1.13.11.81). Catalysed by 7,8-dihydroneopterin aldolase/epimerase/oxygenase: IZ6_09940.
- 7,8-Dihydroneopterin <=> 7,8-Dihydromonapterin (R11073, EC 5.1.99.8). Catalysed by 7,8-dihydroneopterin aldolase/epimerase/oxygenase: IZ6_09940.
- Dihydrofolate <=> Folate. Dihydrofolate + NAD+ <=> Folate + NADH + H+ (R02235, EC 1.5.1.3). Catalysed by dihydrofolate reductase: folA.
- Folate => Tetrahydrofolate. Tetrahydrofolate + 2 NAD+ <=> Folate + 2 NADH + 2 H+ (R00937, EC 1.5.1.3). Catalysed by dihydrofolate reductase: folA.
- Tetrahydrofolate <=> THF-L-glutamate. ATP + Tetrahydrofolate + L-Glutamate <=> ADP + Orthophosphate + THF-L-glutamate (R00942, EC 6.3.2.17). Catalysed by dihydrofolate synthase / folylpolyglutamate synthase: folC.
- Folate => Tetrahydrofolate. Tetrahydrofolate + 2 NADP+ <=> Folate + 2 NADPH + 2 H+ (R00940, EC 1.5.1.3). Catalysed by dihydrofolate reductase: folA.
- Dihydrofolate <=> Folate. Dihydrofolate + NADP+ <=> Folate + NADPH + H+ (R02236, EC 1.5.1.3). Catalysed by dihydrofolate reductase: folA.
- 4a-Hydroxytetrahydrobiopterin => Dihydrobiopterin. 4a-Hydroxytetrahydrobiopterin <=> Dihydrobiopterin + H2O (R04734, EC 4.2.1.96). Catalysed by 4a-hydroxytetrahydrobiopterin dehydratase: IZ6_02260.
- 7,8-Dihydrobiopterin => Tetrahydrobiopterin. Tetrahydrobiopterin + NADP+ <=> 7,8-Dihydrobiopterin + NADPH + H+ (R11765, EC 1.5.1.3). Catalysed by dihydrofolate reductase: folA.
- Molybdoenzyme molybdenum cofactor => Guanylyl molybdenum cofactor. Molybdoenzyme molybdenum cofactor + GTP <=> Guanylyl molybdenum cofactor + Diphosphate (R11581, EC 2.7.7.77). Catalysed by molybdenum cofactor guanylyltransferase: mobA (IZ6_28300).
- Chorismate => 4-Amino-4-deoxychorismate. Chorismate + L-Glutamine <=> 4-Amino-4-deoxychorismate + L-Glutamate (R01716, EC 2.6.1.85). Catalysed by para-aminobenzoate synthetase / 4-amino-4-deoxychorismate lyase: IZ6_31510.
- 4-Amino-4-deoxychorismate => 4-Aminobenzoate. 4-Amino-4-deoxychorismate <=> 4-Aminobenzoate + Pyruvate (R05553, EC 4.1.3.38). Catalysed by para-aminobenzoate synthetase / 4-amino-4-deoxychorismate lyase: IZ6_31510.
- THF-polyglutamate <=> THF-polyglutamate. ATP + THF-polyglutamate(n) + L-Glutamate <=> ADP + Orthophosphate + THF-polyglutamate(n+1) (R04241, EC 6.3.2.17). Catalysed by dihydrofolate synthase / folylpolyglutamate synthase: folC.

[Modules complete in this genome]
- Molybdenum cofactor biosynthesis, GTP => molybdenum cofactor (M00880)
